# Phenylalanine, tyrosine and tryptophan biosynthesis - Methanobrevibacter olleyae
KEGG pathway mol00400
Organism: Methanobrevibacter olleyae (Prokaryotes > Archaea > Methanobacteriota > Methanobrevibacter)
Genes are placed on KEGG's reference pathway by orthology. The organism may not use every step.
Class: Metabolism > Amino acid metabolism

Tryptophan biosynthesis, chorismate => tryptophan (module M00023, complete in this genome):
(1) Chorismate => Anthranilate. Chorismate + Ammonia <=> Anthranilate + Pyruvate + H2O (R00985, EC 4.1.3.27). Catalysed by anthranilate synthase component I: YLM1_1826; anthranilate synthase component II: YLM1_1827. Alternatively: Chorismate + L-Glutamine <=> Anthranilate + Pyruvate + L-Glutamate (R00986, EC 4.1.3.27). Catalysed by anthranilate synthase component I: YLM1_1826; anthranilate synthase component II: YLM1_1827.
(2) Anthranilate <=> N-(5-Phospho-D-ribosyl)anthranilate. N-(5-Phospho-D-ribosyl)anthranilate + Diphosphate <=> Anthranilate + 5-Phospho-alpha-D-ribose 1-diphosphate (R01073, EC 2.4.2.18). Catalysed by anthranilate phosphoribosyltransferase: YLM1_1828.
(3) N-(5-Phospho-D-ribosyl)anthranilate <=> 1-(2-Carboxyphenylamino)-1-deoxy-D-ribulose 5-phosphate (R03509, EC 5.3.1.24). Catalysed by phosphoribosylanthranilate isomerase: YLM1_1830.
(4) 1-(2-Carboxyphenylamino)-1-deoxy-D-ribulose 5-phosphate <=> Indoleglycerol phosphate. 1-(2-Carboxyphenylamino)-1-deoxy-D-ribulose 5-phosphate <=> Indoleglycerol phosphate + CO2 + H2O (R03508, EC 4.1.1.48). Catalysed by indole-3-glycerol phosphate synthase: YLM1_1829.
(5) Indoleglycerol phosphate <=> L-Tryptophan. L-Serine + Indoleglycerol phosphate <=> L-Tryptophan + D-Glyceraldehyde 3-phosphate + H2O (R02722, EC 4.2.1.20). Catalysed by tryptophan synthase alpha chain: YLM1_1832; tryptophan synthase beta chain: YLM1_1831; tryptophan synthase beta chain: YLM1_1657.

Shikimate pathway, phosphoenolpyruvate + erythrose-4P => chorismate (module M00022, partly present):
(1) Phosphoenolpyruvate + D-Erythrose 4-phosphate => 2-Dehydro-3-deoxy-D-arabino-heptonate 7-phosphate. Reaction R01826. No gene is listed for this step.
(2) 2-Dehydro-3-deoxy-D-arabino-heptonate 7-phosphate => 3-Dehydroquinate. Reaction R03083. No gene is listed for this step.
(3) 3-Dehydroquinate <=> 3-Dehydroshikimate. 3-Dehydroquinate <=> 3-Dehydroshikimate + H2O (R03084, EC 4.2.1.10). Catalysed by 3-dehydroquinate dehydratase I: YLM1_0778.
(4) 3-Dehydroshikimate <=> Shikimate. Shikimate + NADP+ <=> 3-Dehydroshikimate + NADPH + H+ (R02413, EC 1.1.1.25). Catalysed by shikimate dehydrogenase: YLM1_0657.
(5) Shikimate => Shikimate 3-phosphate. ATP + Shikimate <=> ADP + Shikimate 3-phosphate (R02412, EC 2.7.1.71). Catalysed by shikimate kinase: YLM1_1144.
(6) Shikimate 3-phosphate <=> 5-O-(1-Carboxyvinyl)-3-phosphoshikimate. Phosphoenolpyruvate + Shikimate 3-phosphate <=> Orthophosphate + 5-O-(1-Carboxyvinyl)-3-phosphoshikimate (R03460, EC 2.5.1.19). Catalysed by 3-phosphoshikimate 1-carboxyvinyltransferase: YLM1_1066.
(7) 5-O-(1-Carboxyvinyl)-3-phosphoshikimate => Chorismate. 5-O-(1-Carboxyvinyl)-3-phosphoshikimate <=> Chorismate + Orthophosphate (R01714, EC 4.2.3.5). Catalysed by chorismate synthase: YLM1_1047.

Phenylalanine biosynthesis, chorismate => phenylpyruvate => phenylalanine (module M00024, partly present):
(1) Chorismate <=> Prephenate (R01715, EC 5.4.99.5). Catalysed by chorismate mutase: YLM1_1142.
(2) Prephenate => Phenylpyruvate. Prephenate <=> Phenylpyruvate + H2O + CO2 (R01373, EC 4.2.1.51). Catalysed by prephenate dehydratase: YLM1_1431.
(3) Phenylpyruvate <=> L-Phenylalanine. L-Phenylalanine + 2-Oxoglutarate <=> Phenylpyruvate + L-Glutamate (R00694, EC 2.6.1.1, 2.6.1.9). Catalysed by aspartate aminotransferase: YLM1_0414, YLM1_0179; histidinol-phosphate aminotransferase: YLM1_0126.

Tyrosine biosynthesis, chorismate => HPP => tyrosine (module M00025, partly present):
(1) Chorismate <=> Prephenate. Reaction R01715 (YLM1_1142), as in step 1 of module M00024.
(2) Prephenate <=> 3-(4-Hydroxyphenyl)pyruvate. Prephenate + NAD+ <=> 3-(4-Hydroxyphenyl)pyruvate + CO2 + NADH + H+ (R01728, EC 1.3.1.12). Catalysed by prephenate dehydrogenase: YLM1_0137.
(3) 3-(4-Hydroxyphenyl)pyruvate <=> L-Tyrosine. L-Tyrosine + 2-Oxoglutarate <=> 3-(4-Hydroxyphenyl)pyruvate + L-Glutamate (R00734, EC 2.6.1.1, 2.6.1.9). Catalysed by aspartate aminotransferase: YLM1_0414, YLM1_0179; histidinol-phosphate aminotransferase: YLM1_0126.

Further reactions:
  L-Arogenate => L-Phenylalanine. L-Arogenate <=> L-Phenylalanine + H2O + CO2 (R00691, EC 4.2.1.51). Catalysed by prephenate dehydratase: YLM1_1431.
  Indoleglycerol phosphate <=> Indole. Indoleglycerol phosphate <=> Indole + D-Glyceraldehyde 3-phosphate (R02340, EC 4.2.1.20). Catalysed by tryptophan synthase alpha chain: YLM1_1832; tryptophan synthase beta chain: YLM1_1831; tryptophan synthase beta chain: YLM1_1657.
  Indole => L-Tryptophan. L-Serine + Indole <=> L-Tryptophan + H2O (R00674, EC 4.2.1.20). Catalysed by tryptophan synthase alpha chain: YLM1_1832; tryptophan synthase beta chain: YLM1_1831; tryptophan synthase beta chain: YLM1_1657.
  6-Deoxy-5-ketofructose 1-phosphate + L-Aspartate 4-semialdehyde => 2-Amino-3,7-dideoxy-D-threo-hept-6-ulosonic acid. L-Aspartate 4-semialdehyde + 6-Deoxy-5-ketofructose 1-phosphate <=> 2-Amino-3,7-dideoxy-D-threo-hept-6-ulosonic acid + Hydroxypyruvaldehyde phosphate (R08568, EC 2.2.1.10). Catalysed by fructose-bisphosphate aldolase / 2-amino-3,7-dideoxy-D-threo-hept-6-ulosonate synthase: YLM1_0540.
  2-Amino-3,7-dideoxy-D-threo-hept-6-ulosonic acid => 3-Dehydroquinate. 2-Amino-3,7-dideoxy-D-threo-hept-6-ulosonic acid + H2O + NAD+ <=> 3-Dehydroquinate + Ammonia + NADH + H+ (R08569, EC 1.4.1.24). Catalysed by 3-dehydroquinate synthase II: YLM1_0541.

Modules complete in this genome:
  Tryptophan biosynthesis, chorismate => tryptophan (M00023)
